MapMan bin: Coenzyme metabolism > tetrapyrrol biosynthesis > protoporphyrin IX formation > coproporphyrinogen III oxidase activities
Species: Arabidopsis thaliana
Database: MapMan bin assignment (PLAZA 5.0)
Identifier: 7.12.4.2
Parent bin: Coenzyme metabolism > tetrapyrrol biosynthesis > protoporphyrin IX formation
Child terms with annotated genes: Coenzyme metabolism > tetrapyrrol biosynthesis > protoporphyrin IX formation > coproporphyrinogen III oxidase activities > oxygen-dependent coproporphyrinogen III oxidase (HemF) (2); Coenzyme metabolism > tetrapyrrol biosynthesis > protoporphyrin IX formation > coproporphyrinogen III oxidase activities > oxygen-independent coproporphyrinogen III oxidase (HemN) (1)

Coenzyme metabolism > tetrapyrrol biosynthesis > protoporphyrin IX formation > coproporphyrinogen III oxidase activities > oxygen-dependent coproporphyrinogen III oxidase (HemF) (2):
hemf2, LIN2

Coenzyme metabolism > tetrapyrrol biosynthesis > protoporphyrin IX formation > coproporphyrinogen III oxidase activities > oxygen-independent coproporphyrinogen III oxidase (HemN) (1):
- AT5G63290 (Radical SAM superfamily protein)
